D-alanine biosynthesis in Solihabitans fulvus

Class: Amino-acid biosynthesis. Proteins placed by automatic annotation (unreviewed entries).

Sub-pathway: D-alanine from L-alanine
Step 1 of 1: alanine racemase (EC 5.1.1.1). Genes: alr (F0L68_16865, A0A5B2XE75), F0L68_06205 (A0A5B2XP53)
  L-alanine = D-alanine [RHEA:20249]
